A KEGG organism pathway
Organism: Candidatus Bipolaricaulis sibiricus (Prokaryotes > Bacteria > Bacteria incertae sedis > Bipolaricaulis)
The steps and any description are KEGG's general ones. This genome's genes are matched to them by orthology.

Reactions:
L-Glutamate => L-Glutamyl-tRNA(Glu). tRNA(Glu) + L-Glutamate + ATP <=> L-Glutamyl-tRNA(Glu) + Diphosphate + AMP (R05578, EC 6.1.1.17). Catalysed by glutamyl-tRNA synthetase: BIP78_0880.
Fe2+ => Fe3+. Oxygen + 4 Fe2+ + 4 H+ <=> 4 Fe3+ + 2 H2O (R00078, EC 1.16.3.1). Catalysed by bacterioferritin: BIP78_0188.

The pathway described above: Porphyrin metabolism - Candidatus Bipolaricaulis sibiricus
KEGG pathway bih00860
Class: Metabolism > Metabolism of cofactors and vitamins
